Phenylpropanoid biosynthesis in Caldicellulosiruptor kristjanssonii (strain ATCC 700853 / DSM 12137 / I77R1B)
Subsystem of Path2Models BMID000000140895, a genome-scale metabolic model of Caldicellulosiruptor kristjanssonii (strain ATCC 700853 / DSM 12137 / I77R1B). It holds 2 reactions and 2 genes.
The model assigns no subsystems; reactions are grouped by the KEGG pathway of their KEGG reaction, so a group may be only a fragment of its pathway. Arrows are two-way because the pipeline did not curate directions.

1. beta-D-Glucosyl-2-coumarinate glucohydrolase, EC 3.2.1.21
   H2O + cis-beta-D-glucosyl-2-hydroxycinnamate ⇌ cis-2-coumarate + D-glucopyranose  (intracellular)
   Genes: Calkr_2207 or Calkr_2396
   KEGG R04998

2. R04999
   H2O + coumarin ⇌ H(+) + cis-2-coumarate  (intracellular)
   KEGG R04999